One subsystem of EMBL GEMs Nocardia seriolae EM150506, a genome-scale metabolic model of Nocardia seriolae EM150506: 38 reactions and 24 genes.
The model file names no subsystems; reactions are grouped by the subsystem or pathway that their identifiers have in BiGG, VMH, KEGG or MetaCyc, so a group may be only a fragment of its pathway.

reaction | equation | compartment | EC | gene rule | PMID
Calcium (Ca+2) transport out via proton antiport (periplasm) | Calcium [cytosol] + H+ [periplasm] -> H+ [cytosol] + Calcium [periplasm] | several | - | cax [WP_033088564_1] | -
Chloride transport out via proton antiport (2:1) (periplasm) | H+ [cytosol] + 2 Chloride [periplasm] -> 2 Chloride [cytosol] + H+ [periplasm] | several | - | ABD336_RS34965 [WP_052086643_1] | -
Copper (Cu+2) ABC transporter (periplasm) | ATP [cytosol] + Cu2+ [cytosol] + H2O [cytosol] -> ADP [cytosol] + H+ [cytosol] + Phosphate [cytosol] + Cu2+ [periplasm] | several | 3.6.3.4 | ABD336_RS27365 [WP_033087234_1] | -
Glycosyl transferase | Enterochelin + UDPglucose -> H+ + UDP + Enterobactin monoglycosylated | cytosol | - | WP_052086535.1 | -
Glycosyl transferase | UDPglucose + Enterobactin monoglycosylated -> H+ + UDP + Salmochelin-S4 | cytosol | - | WP_052086535.1 | -
FMNH2-dependent monooxygenase | Reduced FMN + Isethionic acid + O2 -> FMN + Glycolaldehyde + H+ + H2O + Sulfite | cytosol | 1.14.14.5 | WP_071344538.1 | -
FMNH2-dependent monooxygenase (methanesulfonate) | Reduced FMN + Methanesulfonate + O2 -> Formaldehyde + FMN + H+ + H2O + Sulfite | cytosol | 1.14.14.5 | WP_071344538.1 | -
FMNH2-dependent monooxygenase (ethanesulfonate) | Ethanesulfonate + Reduced FMN + O2 -> Acetaldehyde + FMN + H+ + H2O + Sulfite | cytosol | - | WP_071344538.1 | -
FMNH2-dependent monooxygenase (butanesulfonate) | Butanesulfonate + Reduced FMN + O2 -> Butanal + FMN + H+ + H2O + Sulfite | cytosol | 1.14.14.5 | WP_071344538.1 | -
FMNH2-dependent monooxygenase (sulfoacetate) | Reduced FMN + O2 + Sulfoacetate -> FMN + Glyoxylate + H+ + H2O + Sulfite | cytosol | - | WP_071344538.1 | -
Iron (II) transport via ABC system (periplasm) | ATP [cytosol] + H2O [cytosol] + Fe2+ [periplasm] -> ADP [cytosol] + Fe2+ [cytosol] + H+ [cytosol] + Phosphate [cytosol] | several | - | WP_033090937.1 or obgE [WP_036547938_1] | -
Iron (II) transport in via proton symport (periplasm) | Fe2+ [periplasm] + H+ [periplasm] -> Fe2+ [cytosol] + H+ [cytosol] | several | - | WP_071344665.1 | -
Enterochelin transport (secretion periplasm) | Enterochelin [periplasm] + H+ [periplasm] -> H+ [cytosol] + Enterochelin [extracellular space] | several | - | pstS [WP_033087918_1] | -
Ferroxidase | 4 Fe2+ + 4 H+ + O2 -> 4 Fe3+ + 2 H2O | periplasm | 1.16.3.1 | ABD336_RS27435 [WP_045437008_1] | -
Mercury (Hg+2) ABC transporter (periplasm) | ATP [cytosol] + H2O [cytosol] + Hg2+ [cytosol] -> ADP [cytosol] + H+ [cytosol] + Phosphate [cytosol] + Hg2+ [periplasm] | several | - | ABD336_RS27365 [WP_033087234_1] | -
Magnesium (Mg+2) ABC transporter (ubtake, periplasm) | ATP [cytosol] + H2O [cytosol] + Magnesium [periplasm] -> ADP [cytosol] + H+ [cytosol] + Magnesium [cytosol] + Phosphate [cytosol] | several | 3.6.3.2 | WP_033087179.1 or ABD336_RS28615 [WP_033088080_1] or mgtA [WP_052086561_1] | -
Manganese (Mn+2) transport out via proton antiport (periplasm) | Mn2+ [cytosol] + H+ [periplasm] -> H+ [cytosol] + Mn2+ [periplasm] | several | - | ABD336_RS15725 [WP_033085528_1] | -
Sodium proton antiporter (H:NA is 2) (periplasm) | Sodium [cytosol] + 2 H+ [periplasm] -> 2 H+ [cytosol] + Sodium [periplasm] | several | - | nhaA [WP_033089364_1] | -
Ammonia reversible transport (periplasm) | Ammonium [periplasm] <-> Ammonium [cytosol] | several | - | WP_083414913.1 (can also be spontaneous) | -
Nitrite transport in via proton symport, reversible (periplasm) | H+ [periplasm] + Nitrite [periplasm] <-> H+ [cytosol] + Nitrite [cytosol] | several | - | WP_083415246.1 | -
O2 transport via diffusion (periplasm) | O2 [periplasm] <-> O2 [cytosol] | several | - | none (spontaneous) | -
Phosphate reversible transport via symport (periplasm) | H+ [periplasm] + Phosphate [periplasm] <-> H+ [cytosol] + Phosphate [cytosol] | several | - | - | -
Phosphate transport via ABC system (uptake, periplasm) | ATP [cytosol] + H2O [cytosol] + Phosphate [periplasm] -> ADP [cytosol] + H+ [cytosol] + 2 Phosphate [cytosol] | several | 3.6.3.27 | - | -
Salmochelin S4 transport secretion periplasm | H+ [periplasm] + Salmochelin-S4 [periplasm] -> H+ [cytosol] + Salmochelin-S4 [extracellular space] | several | - | - | -
Cadmium (Cd+2) ABC transporter (periplasm) | ATP [cytosol] + Cadmium [cytosol] + H2O [cytosol] -> ADP [cytosol] + H+ [cytosol] + Phosphate [cytosol] + Cadmium [periplasm] | several | 3.6.3.46 | ABD336_RS27365 [WP_033087234_1] | -
Cadmium (+2) transport in via permease (no H+) | Cadmium [periplasm] -> Cadmium [cytosol] | several | - | - | -
Cadmium (Cd+2) transport out via proton antiport (periplasm) | Cadmium [cytosol] + H+ [periplasm] -> H+ [cytosol] + Cadmium [periplasm] | several | - | ABD336_RS15725 [WP_033085528_1] | -
Cobalt (Co+2) ABC transporter (periplasm) | ATP [cytosol] + Co2+ [cytosol] + H2O [cytosol] -> ADP [cytosol] + H+ [cytosol] + Phosphate [cytosol] + Co2+ [periplasm] | several | - | ABD336_RS27365 [WP_033087234_1] | -
Cobalt II transport via ABC system periplasm I | ATP [cytosol] + H2O [cytosol] + Co2+ [periplasm] -> ADP [cytosol] + Co2+ [cytosol] + H+ [cytosol] + Phosphate [cytosol] | several | - | - | -
Cobalt (Co+2) transport out via proton antiport (periplasm) | Co2+ [cytosol] + H+ [periplasm] -> H+ [cytosol] + Co2+ [periplasm] | several | - | ABD336_RS15725 [WP_033085528_1] | -
Potassium ABC transporter (periplasm) | ATP [cytosol] + H2O [cytosol] + Potassium [periplasm] -> ADP [cytosol] + H+ [cytosol] + Potassium [cytosol] + Phosphate [cytosol] | several | 3.6.3.12 | ABD336_RS22090 [WP_033086073_1] and kdpB [WP_033088755_1] and WP_071344450.1 | -
Potassium transport out via proton antiport (periplasm) | Potassium [cytosol] + H+ [periplasm] -> H+ [cytosol] + Potassium [periplasm] | several | - | ABD336_RS35945 [WP_033087943_1] or ABD336_RS34905 [WP_033088938_1] | -
Potassium transport in via proton symport (periplasm) | H+ [periplasm] + Potassium [periplasm] -> H+ [cytosol] + Potassium [cytosol] | several | - | ABD336_RS34905 [WP_033088938_1] or WP_071344347.1 or WP_083415013.1 | -
Nickle (Ni+2) ABC transporter (periplasm) | ATP [cytosol] + H2O [cytosol] + Nickel [cytosol] -> ADP [cytosol] + H+ [cytosol] + Phosphate [cytosol] + Nickel [periplasm] | several | 3.6.3.24 | ABD336_RS27365 [WP_033087234_1] | -
Nickel transport via ABC system (uptake, periplasm) | ATP [cytosol] + H2O [cytosol] + Nickel [periplasm] -> ADP [cytosol] + H+ [cytosol] + Nickel [cytosol] + Phosphate [cytosol] | several | 3.6.3.24 | mgtA [WP_052086561_1] | -
Nickle (Ni+2) transport out via proton antiport (periplasm) | Nickel [cytosol] + H+ [periplasm] -> H+ [cytosol] + Nickel [periplasm] | several | - | ABD336_RS15725 [WP_033085528_1] | -
Zinc (Zn+2) ABC transporter, efflux (periplasm) | ATP [cytosol] + H2O [cytosol] + Zinc [cytosol] -> ADP [cytosol] + H+ [cytosol] + Phosphate [cytosol] + Zinc [periplasm] | several | 3.6.3.5 | ABD336_RS27365 [WP_033087234_1] | -
Zinc transport in via permease (no H+) | Zinc [periplasm] -> Zinc [cytosol] | several | - | - | -

Subsystem: Inorganic Ion Transport and Metabolism